Organism: Varunaivibrio sulfuroxidans TC8, genome GCF_029318635.1 (Alphaproteobacteria); 10 of 12 orthologous groups of one pathway present.

- MetL1, Aspartate kinase (COG0527; EC 2.7.2.4): P3M64_RS08120 (WP_132937806.1, 408 aa)
  L-aspartate + ATP = 4-phospho-L-aspartate + ADP
- Asd, Aspartate-semialdehyde dehydrogenase (COG0136; EC 1.2.1.11): P3M64_RS11465 (WP_132938578.1, 341 aa)
  L-aspartate 4-semialdehyde + phosphate + NADP(+) = 4-phospho-L-aspartate + NADPH + H(+)
- DapA, 4-hydroxy-tetrahydrodipicolinate synthase (COG0329; EC 4.3.3.7): P3M64_RS02935 (WP_132938168.1, 290 aa), P3M64_RS11000 (WP_276157025.1, 315 aa)
  L-aspartate 4-semialdehyde + pyruvate = (2S,4S)-4-hydroxy-2,3,4,5-tetrahydrodipicolinate + H2O + H(+)
- DapB, 4-hydroxy-tetrahydrodipicolinate reductase (COG0289; EC 1.17.1.8): P3M64_RS09050 (WP_132937650.1, 266 aa)
  (1) (S)-2,3,4,5-tetrahydrodipicolinate + NAD(+) + H2O = (2S,4S)-4-hydroxy-2,3,4,5-tetrahydrodipicolinate + NADH + H(+). (2) (S)-2,3,4,5-tetrahydrodipicolinate + NADP(+) + H2O = (2S,4S)-4-hydroxy-2,3,4,5-tetrahydrodipicolinate + NADPH + H(+)
- DapD, Tetrahydrodipicolinate N-succinyltransferase (COG2171; EC 2.3.1.117): P3M64_RS08535 (WP_207893090.1, 282 aa)
  (S)-2,3,4,5-tetrahydrodipicolinate + succinyl-CoA + H2O = (S)-2-succinylamino-6-oxoheptanedioate + CoA
- AbgB, N-acetyldiaminopimelate deacetylase (COG1473; EC 3.5.1.47): P3M64_RS03810 (WP_132938017.1, 388 aa)
  N-acetyl-(2S,6S)-2,6-diaminopimelate + H2O = (2S,6S)-2,6-diaminopimelate + acetate
- DapF, Diaminopimelate epimerase (COG0253; EC 5.1.1.7): P3M64_RS11385 (WP_132938663.1, 287 aa)
  (2S,6S)-2,6-diaminopimelate = meso-2,6-diaminopimelate
- LysA, Diaminopimelate decarboxylase (COG0019; EC 4.1.1.20): P3M64_RS02330 (WP_132938275.1, 417 aa), P3M64_RS04750 (WP_132939732.1, 383 aa), P3M64_RS11905 (WP_132938501.1, 425 aa)
  meso-2,6-diaminopimelate + H(+) = L-lysine + CO2
- ARO8, 2-aminoadipate aminotransferase (COG1167; EC 2.6.1.39): P3M64_RS05295 (WP_132938875.1, 462 aa)
  L-2-aminoadipate + 2-oxoglutarate = 2-oxoadipate + L-glutamate
- LysX, LysW-2-aminoadipate ligase (COG0189; EC 6.3.2.43): P3M64_RS07865 (WP_132937855.1, 465 aa), P3M64_RS09115 (WP_132937637.1, 320 aa)
  [amino-group carrier protein]-C-terminal-L-glutamate + L-2-aminoadipate + ATP = [amino-group carrier protein]-C-terminal-N-(1,4-dicarboxybutan-1-yl)-L-glutamine + ADP + phosphate + H(+)
Not found in this genome: Lys2b (COG3320), Saccharopine reductase (COG1748)

Pathway or system: Lysine biosynthesis.
